Organism: Saccharum spontaneum
Source: MapMan bin assignment (PLAZA 5.0)

Genes assigned to this bin (10):
Sspon.04G0003760-4D, Sspon.04G0003760-3C, Sspon.02G0028420-3C, Sspon.08G0027310-1C, Sspon.02G0028420-1A, Sspon.04G0003760-2B, Sspon.04G0003780-3D, Sspon.02G0028420-2B, Sspon.04G0003760-1A, Sspon.02G0028420-4D

MapMan bin: External stimuli response > gravity > sensing and signalling > signalling protein factor (ARG1)
Identifier: 26.3.1.7
Parent bin: External stimuli response > gravity > sensing and signalling
